Sec pathway in Ruania alkalisoli RN3S43

Genome GCF_014960965.1 (Actinomycetota); 6 of 9 orthologous groups present.

- SecA, Preprotein translocase subunit SecA (COG0653): IM660_RS13650 (WP_193496277.1, 959 aa)
- SecE, Preprotein translocase subunit SecE (COG0690): IM660_RS15335 (WP_193499450.1, 89 aa)
- SecY, Preprotein translocase subunit SecY (COG0201): IM660_RS15155 (WP_193496669.1, 432 aa)
- Srp, Signal recognition particle GTPase Srp/Ffh (COG0541): IM660_RS07410 (WP_193498706.1, 530 aa)
- FtsY, Signal recognition particle GTPase FtsY (COG0552): IM660_RS07390 (WP_193499280.1, 409 aa)
- YidC, Membrane protein insertase Oxa1/YidC/SpoIIIJ (COG0706): IM660_RS19685 (WP_193497430.1, 341 aa)
Not found in this genome: SecB (COG1952), SecG (COG1314), Oxa1 (COG1422)
